Citrate cycle (TCA cycle) - Clostridium taeniosporum
KEGG pathway ctae00020
Organism: Clostridium taeniosporum (Prokaryotes > Bacteria > Clostridia > Clostridium)
The steps and any description are KEGG's general ones. This genome's genes are matched to them by orthology.
Class: Metabolism > Carbohydrate metabolism

Citrate cycle, first carbon oxidation, oxaloacetate => 2-oxoglutarate (module M00010, partly present)
Step 1: Oxaloacetate + Acetyl-CoA <=> Citrate. Reaction R00351. No gene is listed for this step.
Step 2: Citrate <=> Isocitrate. Citrate <=> cis-Aconitate + H2O (R01325, EC 4.2.1.3). Catalysed by aconitate hydratase: BGI42_00530. Then: Isocitrate <=> cis-Aconitate + H2O (R01900, EC 4.2.1.3). Catalysed by aconitate hydratase: BGI42_00530. Alternatively: Citrate <=> Isocitrate (R01324, EC 4.2.1.3). Catalysed by aconitate hydratase: BGI42_00530.
Step 3: Isocitrate => 2-Oxoglutarate. Isocitrate + NADP+ <=> Oxalosuccinate + NADPH + H+ (R01899, EC 1.1.1.42). Catalysed by isocitrate dehydrogenase: BGI42_10405. Then: Oxalosuccinate <=> 2-Oxoglutarate + CO2 (R00268, EC 1.1.1.42). Catalysed by isocitrate dehydrogenase: BGI42_10405. Alternatively: Isocitrate + NADP+ <=> 2-Oxoglutarate + CO2 + NADPH + H+ (R00267, EC 1.1.1.42). Catalysed by isocitrate dehydrogenase: BGI42_10405.

Further reactions
* Pyruvate <=> Acetyl-CoA. 2 Reduced ferredoxin + Acetyl-CoA + CO2 + 2 H+ <=> 2 Oxidized ferredoxin + Pyruvate + CoA (R01196, EC 1.2.7.1). Catalysed by pyruvate-ferredoxin/flavodoxin oxidoreductase: nifJ (BGI42_03760), nifJ (BGI42_09010).
* Pyruvate => Oxaloacetate. ATP + Pyruvate + HCO3- <=> ADP + Orthophosphate + Oxaloacetate (R00344, EC 6.4.1.1). Catalysed by pyruvate carboxylase: BGI42_07200.

Modules complete in this genome
* Pyruvate oxidation, pyruvate => acetyl-CoA (M00307)
